Carbohydrate-active enzymes of one genome, by CAZy family (locus or protein name [GenBank protein]).
Glycoside Hydrolases (GH) in 12 proteins; GlycosylTransferases (GT) in 34 proteins; Carbohydrate Esterases (CE) in 3 proteins; Carbohydrate-Binding Modules (CBM) in 3 proteins

GH3 (1): ABRZ06_08530 (NagZ) [XDJ70985.1]
GH23 (2): ABRZ06_02695 [XDJ72423.1]; ABRZ06_11925 [XDJ71602.1]
GH23+CBM50+CBM50 (1): ABRZ06_00920 [XDJ72107.1]
GH31 (1): ABRZ06_01750 [XDJ72258.1]
GH73 (1): ABRZ06_04920 (FlgJ) [XDJ72830.1]
GH102 (1): ABRZ06_01190 [XDJ72159.1]
GH103 (1): ABRZ06_08610 (MltB) [XDJ71001.1]
GHnc (3): ABRZ06_08875 [XDJ71051.1]; ABRZ06_11390 [XDJ71504.1]; ABRZ06_06415 (MltG) [XDJ73107.1]
GT2 (7): ABRZ06_02470 [XDJ72383.1]; ABRZ06_04420 [XDJ72746.1]; ABRZ06_06005 [XDJ73030.1]; ABRZ06_03075 [XDJ72494.1]; ABRZ06_05990 [XDJ73027.1]; ABRZ06_01000 (PgaC) [XDJ72121.1]; ABRZ06_00330 [XDJ71998.1]
GT4 (12): ABRZ06_01925 [XDJ73212.1]; ABRZ06_04435 [XDJ72749.1]; ABRZ06_04410 [XDJ72744.1]; ABRZ06_01930 [XDJ72288.1]; ABRZ06_00255 [XDJ71983.1]; ABRZ06_00335 [XDJ71999.1]; ABRZ06_00290 [XDJ71990.1]; ABRZ06_04430 [XDJ72748.1]; ABRZ06_00270 [XDJ71986.1]; ABRZ06_01940 [XDJ73213.1]; ABRZ06_00325 [XDJ71997.1]; ABRZ06_12190 [XDJ71653.1]
GT9 (3): ABRZ06_12180 (WaaC) [XDJ71651.1]; ABRZ06_03570 [XDJ72586.1]; ABRZ06_04445 (fragment) [XDJ73233.1]
GT19 (1): ABRZ06_06485 (LpxB) [XDJ73121.1]
GT25 (1): ABRZ06_04405 [XDJ72743.1]
GT28 (1): ABRZ06_01670 (MurG) [XDJ72242.1]
GT30 (1): ABRZ06_12175 [XDJ71650.1]
GT51 (2): ABRZ06_12375 [XDJ71686.1]; ABRZ06_00735 (MtgA) [XDJ72073.1]
GT104 (1): ABRZ06_03745 (EarP) [XDJ73228.1]
GT107+GT107 (1): ABRZ06_08025 [XDJ70898.1]
GT119 (2): ABRZ06_00580 (RodA) [XDJ72042.1]; ABRZ06_01665 (FtsW) [XDJ72241.1]
GTnc (2): ABRZ06_00235 (PseG) [XDJ71979.1]; ABRZ06_00275 [XDJ71987.1]
CE4 (1): ABRZ06_07860 (PuuE) [XDJ70867.1]
CE4+GH153 (1): ABRZ06_01005 (PgaB) [XDJ72122.1]
CE11 (1): ABRZ06_01700 (LpxC) [XDJ72248.1]
CBM50 (2): ABRZ06_07390 [XDJ70784.1]; ABRZ06_03855 [XDJ72640.1]

Together, these records describe Castellaniella ginsengisoli 143936.